Sulfur relay system - Microbacterium schleiferi
KEGG pathway msf04122
Organism: Microbacterium schleiferi (Prokaryotes > Bacteria > Actinomycetota > Microbacterium)
The steps and any description are KEGG's general ones. This genome's genes are matched to them by orthology.
Class: Genetic Information Processing > Folding, sorting and degradation

Interactions and regulation (reference wiring, genes placed by orthology):
  Key: -> activation, -| inhibition, => induced expression, =| repressed expression, --- binding, -+- dissociation, ..> indirect effect, -/- lost interaction, ... state change.
  IT882_08980 [iscS]/IT882_10595 [iscS] -> IT882_09890 [TST]
  IT882_02825 [moaD]/IT882_00065 [moaD] --- IT882_15960 [moeB]/IT882_02805 [moeZR]
  IT882_02825 [moaD]/IT882_00065 [moaD] -> IT882_02835 [MOCS2B]
  IT882_08980 [iscS]/IT882_10595 [iscS] -> IT882_15960 [moeB]/IT882_02805 [moeZR]

Genes:
  IT882_08980: cysteine desulfurase [K04487; EC 2.8.1.7]
  IT882_10595: cysteine desulfurase [K04487; EC 2.8.1.7]
  IT882_09890: sulfurtransferase [K01011; EC 2.8.1.1, 2.8.1.2]
  mnmA (IT882_08975): tRNA 2-thiouridine(34) synthase MnmA [K00566; EC 2.8.1.13]
  IT882_02835: molybdenum cofactor biosynthesis protein MoaE [K03635; EC 2.8.1.12]
  moaA (IT882_02830): GTP 3',8-cyclase MoaA [K03639; EC 4.1.99.22]
  IT882_02825: MoaD/ThiS family protein [K03636]
  IT882_00065: hypothetical protein [K03636]
  IT882_15960: ThiF family adenylyltransferase [K21029; EC 2.7.7.80]
  IT882_02805: ThiF family adenylyltransferase [K21147; EC 2.7.7.80, 2.7.7.-, 2.8.1.11, 2.8.1.-]
  moaC (IT882_02815): cyclic pyranopterin monophosphate synthase MoaC [K03637; EC 4.6.1.17]
